L-lysine biosynthesis via AAA pathway in Halarchaeum nitratireducens

Class: Amino-acid biosynthesis. Proteins placed by automatic annotation (unreviewed entries).

Sub-pathway: L-lysine from L-alpha-aminoadipate (Thermus route)
Step 2 of 5: [amino-group carrier protein]-L-2-aminoadipate 6-kinase (EC 2.7.2.17); [amino-group carrier protein]-L-glutamate 6-kinase (EC 2.7.2.19). Genes: lysZ (GCM10009021_11840, A0A830GAL3)
  [amino-group carrier protein]-C-terminal-N-(1,4-dicarboxybutan-1-yl)-L-glutamine + ATP = [amino-group carrier protein]-C-terminal-N-(1-carboxy-5-phosphooxy-5-oxopentan-1-yl)-L-glutamine + ADP [RHEA:41944]
  [amino-group carrier protein]-C-terminal-gamma-(L-glutamyl)-L-glutamate + ATP = [amino-group carrier protein]-C-terminal-gamma-(5-phospho-L-glutamyl)-L-glutamate + ADP [RHEA:52632]
Step 3 of 5: [amino-group carrier protein]-6-phospho-L-2-aminoadipate reductase (EC 1.2.1.103); [amino-group carrier protein]-5-phospho-L-glutamate reductase (EC 1.2.1.106). Genes: argC (GCM10009021_00390, A0A830G816)
  [amino-group carrier protein]-C-terminal-N-(1-carboxy-5-oxopentan-1-yl)-L-glutamine + phosphate + NADP(+) = [amino-group carrier protein]-C-terminal-N-(1-carboxy-5-phosphooxy-5-oxopentan-1-yl)-L-glutamine + NADPH + H(+) [RHEA:41948]
  [amino-group carrier protein]-C-terminal-gamma-(L-glutamyl-5-semialdehyde)-L-glutamate + phosphate + NADP(+) = [amino-group carrier protein]-C-terminal-gamma-(5-phospho-L-glutamyl)-L-glutamate + NADPH + H(+) [RHEA:52668]
Step 4 of 5: [amino group carrier protein]-gamma-(L-lysyl)-L-glutamate aminotransferase (EC 2.6.1.118); [amino-group carrier protein]-gamma-(L-ornithyl)-L-glutamate aminotransferase (EC 2.6.1.124). Genes: argD (GCM10009021_00380, A0A830G623)
  [amino-group carrier protein]-C-terminal-gamma-(L-lysyl)-L-glutamate + 2-oxoglutarate = [amino-group carrier protein]-C-terminal-N-(1-carboxy-5-oxopentan-1-yl)-L-glutamine + L-glutamate [RHEA:41952]
  [amino-group carrier protein]-C-terminal-gamma-(L-ornithyl)-L-glutamate + 2-oxoglutarate = [amino-group carrier protein]-C-terminal-gamma-(L-glutamyl-5-semialdehyde)-L-glutamate + L-glutamate [RHEA:52672]
Step 5 of 5: [amino group carrier protein]-lysine hydrolase (EC 3.5.1.130); [amino group carrier protein]-ornithine hydrolase (EC 3.5.1.132). Genes: lysK (GCM10009021_00370, A0A830G6K5)
  [amino-group carrier protein]-C-terminal-gamma-(L-lysyl)-L-glutamate + H2O = [amino-group carrier protein]-C-terminal-L-glutamate + L-lysine [RHEA:48684]
  [amino-group carrier protein]-C-terminal-gamma-(L-ornithyl)-L-glutamate + H2O = [amino-group carrier protein]-C-terminal-L-glutamate + L-ornithine [RHEA:52676]
